Organism: Gelidibacter maritimus. Proteins placed by automatic annotation (unreviewed entries).

Sub-pathway: acetyl-CoA from acetate
Step 1 of 2: acetate kinase (EC 2.7.2.1). Genes: ackA (H3Z82_12585, A0A7W2M6F4)
  acetate + ATP = acetyl phosphate + ADP [RHEA:11352]
Step 2 of 2: phosphate acetyltransferase (EC 2.3.1.8). Genes: pta (H3Z82_12590, A0A7W2M6E9)
  acetyl-CoA + phosphate = acetyl phosphate + CoA [RHEA:19521]

Pathway: acetyl-CoA biosynthesis (metabolic intermediate biosynthesis) in Gelidibacter maritimus.
